52773.3 (emmamglass/PATHGENN): Pantothenate and CoA biosynthesis
Organism: Schaalia meyeri
14 reactions and 11 genes.
The model file names no subsystems; reactions are grouped by the subsystem or pathway that their identifiers have in BiGG, VMH, KEGG or MetaCyc, so a group may be only a fragment of its pathway.
Gene identifiers with a prefix, such as amy:ADJ76_03975, appear to be sequence matches in KEGG and can belong to other species.

reaction | equation | compartment | EC | gene rule | PMID
CoA:apo-[acyl-carrier-protein] pantetheinephosphotransferase | apo-ACP + CoA <=> Adenosine 3-5-bisphosphate + ACP | cytosol | 2.7.8.-, 2.7.8.7 | amy:ADJ76_03975 | -
ATP:pantothenate 4'-phosphotransferase | Pantetheine + ATP <=> Phosphopantetheine + ADP + H+ | cytosol | 2.7.1.33, 2.7.1.34 | amy:ADJ76_00545 | -
Pantetheine-Phosphate Adenylyltransferase | ATP + Phosphopantetheine => PPi + Dephospho-CoA | cytosol | 2.7.7.3 | amy:ADJ76_02230 | -
Dephospho-Coa Kinase | Dephospho-CoA + ATP => ADP + CoA + H+ | cytosol | 2.7.1.24 | amy:ADJ76_02915 | -
ATP:pantothenate 4'-phosphotransferase | N-Pantothenoylcysteine + ATP <=> (R)-4'-Phosphopantothenoyl-L-cysteine + ADP + H+ | cytosol | 2.7.1.33 | amy:ADJ76_00545 | -
N-[(R)-4'-Phosphopantothenoyl]-L-cysteine carboxy-lyase | (R)-4'-Phosphopantothenoyl-L-cysteine + H+ => CO2 + Phosphopantetheine | cytosol | 4.1.1.36 | amy:ADJ76_03215 | -
Acetolactate Synthase | 2 Pyruvate + H+ => ALCTT + CO2 | cytosol | 2.2.1.6 | amy:ADJ76_01830 or amy:ADJ76_01835 | -
2,3-Dihydroxy-3-Methylbutanoate:Nadp+ Oxidoreductase (Isomerizing) | NADPH + H+ + ALCTT <=> NADP + 2,3-Dihydroxy-isovalerate | cytosol | 1.1.1.86 | amy:ADJ76_01840 | -
2,3-Dihydroxy-3-methylbutanoate hydro-lyase | 2,3-Dihydroxy-isovalerate => H2O + 3-Methyl-2-oxobutanoate | cytosol | 4.2.1.9 | amy:ADJ76_04640 | -
3-CH3-2-OXOBUTANOATE-OH-CH3-XFER-RXN | H2O + 3-Methyl-2-oxobutanoate + 5-10-Methylenetetrahydrofolate <=> Tetrahydrofolate + 2-Dehydropantoate | cytosol | 2.1.2.11 | amy:ADJ76_03580 | -
(R)-Pantoate:NADP+ 2-oxidoreductase | NADP + Pantoate <=> 2-Dehydropantoate + NADPH + H+ | cytosol | 1.1.1.169 | sdz:Asd1617_00381 | -
ATP:pantothenate 4-phosphotransferase | H2O [cytosol] + ATP [cytosol] + PAN [extracellular] => ADP [cytosol] + Phosphate [cytosol] + H+ [cytosol] + PAN [cytosol] | several | - | - | -
ATP:pantothenate 4'-phosphotransferase | ATP + PAN <=> 4-phosphopantothenate + ADP + H+ | cytosol | 2.7.1.33 | amy:ADJ76_00545 | -
(R)-4'-Phosphopantothenate:L-Cysteine Ligase | 4-phosphopantothenate + CTP + L-Cysteine => PPi + CMP + 2 H+ + (R)-4'-Phosphopantothenoyl-L-cysteine | cytosol | 6.3.2.5 | amy:ADJ76_03215 | -

Genes: amy:ADJ76_03975, amy:ADJ76_00545, amy:ADJ76_03215, amy:ADJ76_01830, amy:ADJ76_01835, sdz:Asd1617_00381, amy:ADJ76_04640, amy:ADJ76_01840, amy:ADJ76_03580, amy:ADJ76_02915, amy:ADJ76_02230